Organism: Pontiella sulfatireligans. Proteins placed by automatic annotation (unreviewed entries).

Sub-pathway: lipid IV(A) from (3R)-3-hydroxytetradecanoyl-[acyl-carrier-protein] and UDP-N-acetyl-alpha-D-glucosamine
Step 2 of 6: UDP-3-O-acyl-N-acetylglucosamine deacetylase (EC 3.5.1.108). Genes: lpxC (SCARR_03337, A0A6C2ULX9)
  a UDP-3-O-[(3R)-3-hydroxyacyl]-N-acetyl-alpha-D-glucosamine + H2O = a UDP-3-O-[(3R)-3-hydroxyacyl]-alpha-D-glucosamine + acetate [RHEA:67816]
Step 6 of 6: tetraacyldisaccharide 4'-kinase (EC 2.7.1.130). Genes: lpxK (SCARR_00020, A0A6C2UCU7)
  a lipid A disaccharide + ATP = a lipid IVA + ADP + H(+) [RHEA:67840]

Pathway: lipid IV(A) biosynthesis (glycolipid biosynthesis) in Pontiella sulfatireligans.
